Organism: Tarenaya hassleriana
Source: PlantRegMap
Method: promoter motif matches that lie in conserved elements or pass the FunTFBS conservation filter

Targets with a functional binding site (FunTFBS) (65):
LOC104798846 LOC104799453 LOC104800507 LOC104800739 LOC104801695 LOC104802164 LOC104802856 LOC104803598 LOC104804000 LOC104804611 LOC104804973 LOC104805334 LOC104805529 LOC104806836 LOC104807650 LOC104807662 LOC104807719 LOC104807953 LOC104808514 LOC104808584 LOC104809475 LOC104810184 LOC104810694 LOC104811217 LOC104811363
LOC104811930 LOC104811953 LOC104812312 LOC104812423 LOC104812710 LOC104812903 LOC104813262 LOC104814579 LOC104816182 LOC104816443 LOC104816979 LOC104816981 LOC104817222 LOC104817751 LOC104818282 LOC104818482 LOC104818979 LOC104819846 LOC104819925 LOC104820583 LOC104821679 LOC104821743 LOC104821745 LOC104822913 LOC104823144
LOC104823198 LOC104823955 LOC104825188 LOC104825206 LOC104826263 LOC104826445 LOC104826490 LOC104826970 LOC104827027 LOC104827131 LOC104827152 LOC104827153 LOC104827260 LOC104827448 TRNAF-GAA

Targets with a motif in a conserved element (120):
LOC104807427, LOC104804482, LOC104819818, LOC104803770, LOC104802305, LOC104817356, LOC104817355, LOC104822280, LOC104825959, LOC104803309, LOC104799885, LOC104824080, LOC104800490, LOC104817209, LOC104809659, LOC104822414, LOC104827367, LOC104827558, LOC104802721, LOC104823141, LOC104805764, LOC104804440, LOC104810825, LOC104823157, LOC104819391,
LOC104810068, LOC104818779, LOC104805390, LOC104825686, LOC104799469, LOC104804221, LOC104821678, LOC104800467, LOC104805458, LOC104807963, LOC104816256, LOC104806408, LOC104826009, LOC104819188, LOC104811043, LOC104807622, LOC104799164, LOC104799580, LOC104810612, LOC104814235, LOC104819979, LOC104825334, LOC104824500, LOC104820464, LOC104810025,
LOC104801210, LOC104809767, LOC104811871, LOC104818644, LOC104811448, LOC104802638, LOC104815257, LOC104805383, LOC104826778, LOC104817225, LOC104804361, LOC104819554, LOC104809994, LOC104800293, LOC104823302, LOC104806912, LOC104809503, LOC104816158, LOC104820743, LOC104826784, LOC104802496, LOC104827227, LOC104804216, LOC104818298, LOC104799813,
LOC104819812, LOC104800585, LOC104802375, LOC104820592, LOC104816789, LOC104801565, LOC104818192, LOC104824579, LOC104808834, LOC104803880, LOC104826488, LOC104811747, LOC104808716, LOC104804234, LOC104819085, LOC104824646, LOC104825715, LOC104802771, LOC104827289, LOC104804864, LOC104807745, LOC104824347, LOC104802211, TRNAG-GCC, LOC104803515,
LOC104805109, LOC104818616, LOC104823301, LOC104815236, LOC104805543, LOC104817601, LOC104822925, LOC104801961, LOC104801617, LOC104815676, LOC104825963, LOC104798537, LOC104811006, LOC104804202, LOC104806254, LOC104818608, LOC104821680, LOC104802959, LOC104814744, LOC104799945

Regulon: LOC104805116 targets
Product: protein indeterminate-domain 5, chloroplastic
